A KEGG organism pathway
Organism: Myxocyprinus asiaticus (Chinese sucker) (Eukaryotes > Animals > Fishes > Cypriniformes)
Derived from the reference map by orthology, which does not show that the pathway is active here.

Reactions:
- Phosphatidylcholine <=> Arachidonate. Phosphatidylcholine + H2O <=> 1-Acyl-sn-glycero-3-phosphocholine + Arachidonate (R01317, EC 3.1.1.4). Catalysed by secretory phospholipase A2: pla2g12b (127412510), 127413943, 127422072, pla2g1b (127424161), pla2g12a (127427918), 127429692, 127432792, pla2g3 (127433706), 127434025, 127450619, pla2g10 (127451605); phospholipase B1, membrane-associated: 127410080, 127411554, si:dkey-177p2.18 (127416194), plb1 (127454956); cytosolic phospholipase A2: 127410837, 127440557, 127441984, pla2g4f.2 (127455564), pla2g4ab (127456662); calcium-independent phospholipase A2: 127438355, pla2g6 (127438939); HRAS-like suppressor 3: 127412626, 127418411, 127418412.
- Arachidonate => Prostaglandin G2. Arachidonate + 2 Oxygen <=> Prostaglandin G2 (R01590, EC 1.14.99.1). Catalysed by prostaglandin-endoperoxide synthase 1: ptgs1 (127424314), 127439436; prostaglandin-endoperoxide synthase 2: 127442703, ptgs2b (127456664).
- Prostaglandin G2 => Prostaglandin H2. Prostaglandin H2 + Acceptor + H2O <=> Prostaglandin G2 + Reduced acceptor (R00073, EC 1.14.99.1). Catalysed by prostaglandin-endoperoxide synthase 1: ptgs1, 127439436; prostaglandin-endoperoxide synthase 2: 127442703, ptgs2b.
- Prostaglandin F2alpha => 15-Keto-prostaglandin F2alpha. Prostaglandin F2alpha + NAD+ <=> 15-Keto-prostaglandin F2alpha + NADH + H+ (R02683, EC 1.1.1.141). Catalysed by 15-hydroxyprostaglandin dehydrogenase (NAD): zgc:56585 (127429105), hpgd (127443938), 127444986.
- Prostaglandin H2 <=> Prostaglandin E2 (R02265, EC 5.3.99.3). Catalysed by microsomal prostaglandin-E synthase 2: 127414790, 127424173, 127430865; microsomal prostaglandin-E synthase 1: ptges (127418191), 127440100; cytosolic prostaglandin-E synthase: ptges3a (127419046), ptges3b (127419421), 127419624, 127420535.
- Prostaglandin E2 => (5Z,13E)-11alpha-Hydroxy-9,15-dioxoprost-5,13-dienoate. Prostaglandin E2 + NAD+ <=> (5Z,13E)-11alpha-Hydroxy-9,15-dioxoprost-5,13-dienoate + NADH + H+ (R02580, EC 1.1.1.141). Catalysed by 15-hydroxyprostaglandin dehydrogenase (NAD): zgc:56585, hpgd, 127444986.
- (5Z,13E)-11alpha-Hydroxy-9,15-dioxoprost-5,13-dienoate => (5Z)-11alpha-Hydroxy-9,15-dioxoprostanoate. (5Z)-11alpha-Hydroxy-9,15-dioxoprostanoate + NAD+ <=> (5Z,13E)-11alpha-Hydroxy-9,15-dioxoprost-5,13-dienoate + NADH + H+ (R04556, EC 1.3.1.48). Catalysed by prostaglandin reductase 3: 127452538; prostaglandin reductase 1: 127414197; prostaglandin reductase 2: ptgr2 (127455041).
- (5Z,13E)-11alpha-Hydroxy-9,15-dioxoprost-5,13-dienoate => (5Z)-11alpha-Hydroxy-9,15-dioxoprostanoate. (5Z)-11alpha-Hydroxy-9,15-dioxoprostanoate + NADP+ <=> (5Z,13E)-11alpha-Hydroxy-9,15-dioxoprost-5,13-dienoate + NADPH + H+ (R04557, EC 1.3.1.48). Catalysed by prostaglandin reductase 3: 127452538; prostaglandin reductase 1: 127414197; prostaglandin reductase 2: ptgr2.
- Prostaglandin E2 => Prostaglandin F2alpha. Prostaglandin F2alpha + NADP+ <=> Prostaglandin E2 + NADPH + H+ (R02581, EC 1.1.1.184, 1.1.1.189). Catalysed by carbonyl reductase 1: cbr1l (127430734), cbr1 (127443527), 127445316.
- Prostaglandin H2 <=> Prostaglandin D2 (R02266, EC 5.3.99.2). Catalysed by prostaglandin-H2 D-isomerase: 127423707, 127432111, 127434281, zgc:153704 (127440053).
- Prostaglandin H2 <=> Prostaglandin I2 (R02267, EC 5.3.99.4). Catalysed by prostacyclin synthase: 127446608, 127449432.
- Prostaglandin H2 <=> Thromboxane A2 (R02268, EC 5.3.99.5). Catalysed by thromboxane-A synthase: 127417285, tbxas1 (127455786).
- Prostaglandin H2 => Prostaglandin F2alpha. Thioredoxin + Prostaglandin H2 <=> Thioredoxin disulfide + Prostaglandin F2alpha (R09506, EC 1.11.1.20). Catalysed by prostamide/prostaglandin F2alpha synthase: 127426433, 127428031.
- 15(S)-HPETE => (15S)-15-Hydroxy-5,8,11-cis-13-trans-eicosatetraenoate. 2 Glutathione + 15(S)-HPETE <=> Glutathione disulfide + (15S)-15-Hydroxy-5,8,11-cis-13-trans-eicosatetraenoate + H2O (R07035, EC 1.11.1.12). Catalysed by phospholipid-hydroperoxide glutathione peroxidase: gpx4a (127438863), gpx4b (127443054).
- 15(S)-HPETE <=> 15H-11,12-EETA (R07042, EC 1.14.14.1). Catalysed by cytochrome P450 family 2 subfamily J: 127415948.
- 15H-11,12-EETA => 11,12,15-THETA. 15H-11,12-EETA + H2O <=> 11,12,15-THETA (R07044, EC 1.14.14.1). Catalysed by cytochrome P450 family 2 subfamily J: 127415948.
- 15(S)-HPETE <=> 11H-14,15-EETA (R07043, EC 1.14.14.1). Catalysed by cytochrome P450 family 2 subfamily J: 127415948.
- 11H-14,15-EETA => 11,14,15-THETA. 11H-14,15-EETA + H2O <=> 11,14,15-THETA (R07045, EC 1.14.14.1). Catalysed by cytochrome P450 family 2 subfamily J: 127415948.
- Arachidonate => 5(S)-HPETE. Arachidonate + Oxygen <=> 5(S)-HPETE (R01595, EC 1.13.11.34). Catalysed by arachidonate 5-lipoxygenase: 127412305, alox5a (127413837), 127420989, 127420992.
- 5(S)-HPETE => Leukotriene A4. 5(S)-HPETE <=> Leukotriene A4 + H2O (R03058, EC 1.13.11.34). Catalysed by arachidonate 5-lipoxygenase: 127412305, alox5a, 127420989, 127420992.
- Leukotriene A4 => Leukotriene B4. Leukotriene A4 + H2O <=> Leukotriene B4 (R03057, EC 3.3.2.6). Catalysed by leukotriene-A4 hydrolase: 127435136, 127436656.
- Leukotriene B4 => 12-Keto-leukotriene B4. Leukotriene B4 + NAD+ <=> 12-Keto-leukotriene B4 + H+ + NADH (R03863, EC 1.3.1.48). Catalysed by prostaglandin reductase 3: 127452538; prostaglandin reductase 1: 127414197; prostaglandin reductase 2: ptgr2.
- Leukotriene B4 => 12-Keto-leukotriene B4. Leukotriene B4 + NADP+ <=> 12-Keto-leukotriene B4 + H+ + NADPH (R03864, EC 1.3.1.48). Catalysed by prostaglandin reductase 3: 127452538; prostaglandin reductase 1: 127414197; prostaglandin reductase 2: ptgr2.
- Leukotriene A4 => Leukotriene C4. Leukotriene A4 + Glutathione <=> Leukotriene C4 (R03059, EC 4.4.1.20). Catalysed by leukotriene-C4 synthase: 127412860, ltc4s (127417542).
- Leukotriene C4 => Leukotriene D4. Leukotriene C4 + H2O <=> Leukotriene D4 + L-Glutamate (R09875, EC 3.4.19.14). Catalysed by gamma-glutamyltranspeptidase / glutathione hydrolase / leukotriene-C4 hydrolase: 127414911, 127415208, 127424192, 127424215, 127432809, ggt1b (127432815), 127433412, 127433413, 127443481, 127444665.
- 5(S)-HPETE => 5(S)-HETE. 2 Glutathione + 5(S)-HPETE <=> Glutathione disulfide + 5(S)-HETE + H2O (R07034, EC 1.11.1.12). Catalysed by phospholipid-hydroperoxide glutathione peroxidase: gpx4a, gpx4b.
- Arachidonate => 12(S)-HPETE. Arachidonate + Oxygen <=> 12(S)-HPETE (R01596, EC 1.13.11.31). Catalysed by arachidonate 12-lipoxygenase: 127413609, 127446982.
- 12(S)-HPETE <=> Hepoxilin A3 (R07039, EC 5.4.4.7). Catalysed by hydroperoxy icosatetraenoate dehydratase/isomerase: si:dkey-17e16.9 (127428480).
- 12(S)-HPETE <=> Hepoxilin B3 (R07040, EC 5.4.4.7). Catalysed by hydroperoxy icosatetraenoate dehydratase/isomerase: si:dkey-17e16.9.
- 12(S)-HPETE => 12(S)-HETE. 2 Glutathione + 12(S)-HPETE <=> Glutathione disulfide + 12(S)-HETE + H2O (R13043, EC 1.11.1.12). Catalysed by phospholipid-hydroperoxide glutathione peroxidase: gpx4a, gpx4b.
- 12(S)-HPETE => 12-OxoETE. 12(S)-HPETE <=> 12-OxoETE + H2O (R13045, EC 4.2.1.152). Catalysed by hydroperoxy icosatetraenoate dehydratase/isomerase: si:dkey-17e16.9.
- 12(R)-HPETE => 12-OxoETE. 12(R)-HPETE <=> 12-OxoETE + H2O (R13044, EC 4.2.1.152). Catalysed by hydroperoxy icosatetraenoate dehydratase/isomerase: si:dkey-17e16.9.
- Arachidonate => 20-HETE. Arachidonate + [Reduced NADPH---hemoprotein reductase] + Oxygen <=> 20-HETE + [Oxidized NADPH---hemoprotein reductase] + H2O (R07041, EC 1.14.14.80). Catalysed by long-chain fatty acid omega-monooxygenase: 127445400.
- Arachidonate => 19(S)-HETE. Arachidonate + [Reduced NADPH---hemoprotein reductase] + Oxygen <=> 19(S)-HETE + [Oxidized NADPH---hemoprotein reductase] + H2O (R07046, EC 1.14.14.1, 1.14.14.80). Catalysed by cytochrome P450 family 2 subfamily J: 127415948; long-chain fatty acid omega-monooxygenase: 127445400.
- Arachidonate => 14,15-EET. Arachidonate + Oxygen + NADPH + H+ <=> 14,15-EET + NADP+ + H2O (R07048, EC 1.14.14.1). Catalysed by cytochrome P450 family 2 subfamily J: 127415948.
- 14,15-EET => 14,15-DHET. 14,15-EET + H2O <=> 14,15-DHET (R07108, EC 3.3.2.10). Catalysed by soluble epoxide hydrolase / lipid-phosphate phosphatase: ephx2 (127455325).
- Arachidonate => 11,12-EET. Arachidonate + Oxygen + NADPH + H+ <=> 11,12-EET + NADP+ + H2O (R07050, EC 1.14.14.1). Catalysed by cytochrome P450 family 2 subfamily J: 127415948.
- 11,12-EET => 11,12-DHET. 11,12-EET + H2O <=> 11,12-DHET (R07109, EC 3.3.2.10). Catalysed by soluble epoxide hydrolase / lipid-phosphate phosphatase: ephx2.
- Arachidonate => 8,9-EET. Arachidonate + Oxygen + NADPH + H+ <=> 8,9-EET + NADP+ + H2O (R07051, EC 1.14.14.1). Catalysed by cytochrome P450 family 2 subfamily J: 127415948.
- 8,9-EET => 8,9-DHET. 8,9-EET + H2O <=> 8,9-DHET (R07110, EC 3.3.2.10). Catalysed by soluble epoxide hydrolase / lipid-phosphate phosphatase: ephx2.
- Arachidonate => 5,6-EET. Arachidonate + Oxygen + NADPH + H+ <=> 5,6-EET + NADP+ + H2O (R07052, EC 1.14.14.1). Catalysed by cytochrome P450 family 2 subfamily J: 127415948.
- 5,6-EET => 5,6-DHET. 5,6-EET + H2O <=> 5,6-DHET (R07111, EC 3.3.2.10). Catalysed by soluble epoxide hydrolase / lipid-phosphate phosphatase: ephx2.

This pathway is Arachidonic acid metabolism - Myxocyprinus asiaticus (Chinese sucker).
KEGG pathway masi00590
Class: Metabolism > Lipid metabolism
